Organism: Reticulibacter mediterranei. Proteins placed by automatic annotation (unreviewed entries).

Sub-pathway: UDP from UMP (UMPK route)
Step 1 of 1: UMP kinase (EC 2.7.4.22). Genes: pyrH (KSF_017620, A0A8J3II10)
  UMP + ATP = UDP + ADP [RHEA:24400]

Sub-pathway: CTP from UDP
Step 2 of 2: CTP synthase (glutamine hydrolyzing) (EC 6.3.4.2). Genes: KSF_021820 (A0A8J3IIQ6)
  UTP + L-glutamine + ATP + H2O = CTP + L-glutamate + ADP + phosphate + 2 H(+) [RHEA:26426]
Step 2 of 2: CTP synthase (glutamine hydrolyzing) (EC 6.3.4.2). Genes: pyrG (KSF_023260, A0A8J3IGT8)
  UTP + L-glutamine + ATP + H2O = CTP + L-glutamate + ADP + phosphate + 2 H(+) [RHEA:26426]
  UTP + NH4(+) + ATP = CTP + ADP + phosphate + 2 H(+) [RHEA:16597]
  L-glutamine + H2O = L-glutamate + NH4(+) [RHEA:15889]

Pathway: CTP biosynthesis via de novo pathway (pyrimidine metabolism) in Reticulibacter mediterranei.
